L-arabinose degradation via L-ribulose in Micromonospora radicis

Class: Carbohydrate degradation. Proteins placed by automatic annotation (unreviewed entries).

Sub-pathway: D-xylulose 5-phosphate from L-arabinose (bacterial route)
Step 1 of 3: L-arabinose isomerase (EC 5.3.1.4). Genes: araA (D2L64_15265, A0A418MTT9)
  beta-L-arabinopyranose = L-ribulose [RHEA:14821]
Step 2 of 3: ribulokinase (EC 2.7.1.16). Genes: araB (D2L64_15235, A0A418MTS6)
  D-ribulose + ATP = D-ribulose 5-phosphate + ADP + H(+) [RHEA:17601]
  L-ribulose + ATP = L-ribulose 5-phosphate + ADP + H(+) [RHEA:22072]
